Organism: Furfurilactobacillus rossiae L1, genome GCF_013394005.1 (Bacilli); 9 of 10 orthologous groups of one pathway present.

- PyrB, Asparta (COG0540; Hte carbamoyltransferase, catalytic subunit): LROSL1_RS00655 (WP_178913364.1, 305 aa)
- AllB, Dihydroorotase (COG0044; EC 3.5.2.3): LROSL1_RS00660 (WP_178913365.1, 439 aa)
  (S)-dihydroorotate + H2O = N-carbamoyl-L-aspartate + H(+)
- PyrD, Dihydroorotate dehydrogenase (COG0167; EC 1.3.5.2): LROSL1_RS12990 (WP_178914875.1, 425 aa), LROSL1_RS13075 (WP_017262446.1, 297 aa)
  (S)-dihydroorotate + a quinone = orotate + a quinol
- PyrE, Orotate phosphoribosyltransferase (COG0461; EC 2.4.2.10): LROSL1_RS13070 (WP_178914887.1, 224 aa)
  orotidine 5'-phosphate + diphosphate = orotate + 5-phospho-alpha-D-ribose 1-diphosphate
- PyrF, Orotidine-5'-phosphate decarboxylase (COG0284; EC 4.1.1.23): LROSL1_RS13065 (WP_178914886.1, 243 aa)
  orotidine 5'-phosphate + H(+) = UMP + CO2
- Adk, Adenylate kinase (COG0563; EC 2.7.4.3): LROSL1_RS04340 (WP_017262671.1, 221 aa), LROSL1_RS05410 (WP_178913980.1, 180 aa)
  AMP + ATP = 2 ADP
- PyrH, Uridylate kinase (COG0528; EC 2.7.4.22): LROSL1_RS07335 (WP_017261989.1, 240 aa)
  UMP + ATP = UDP + ADP
- Ndk, Nucleoside diphosphate kinase (COG0105; EC 2.7.4.6): LROSL1_RS03265 (WP_178913745.1, 141 aa)
  (1) a ribonucleoside 5'-diphosphate + ATP = a ribonucleoside 5'-triphosphate + ADP. (2) a 2'-deoxyribonucleoside 5'-diphosphate + ATP = a 2'-deoxyribonucleoside 5'-triphosphate + ADP
- PyrG, CTP synthase (UTP-ammonia lyase) (COG0504; EC 6.3.4.2): LROSL1_RS03695 (WP_161002313.1, 537 aa)
  UTP + L-glutamine + ATP + H2O = CTP + L-glutamate + ADP + phosphate + 2 H(+)
Not found in this genome: PyrC (COG0418)

Pathway or system: Pyrimidine biosynthesis.
